Glutathione metabolism in Acinetobacter haemolyticus ATCC 19194
Subsystem of AGORA2 Acinetobacter haemolyticus ATCC 19194, a genome-scale metabolic model of Acinetobacter haemolyticus ATCC 19194, version 2.01. It holds 13 reactions and 23 genes.

1. (5-Glutamyl)-peptide:amino-acid 5-glutamyltransferase, EC 2.3.2.2
   L-3-Cyanoalanine + L-glutamate + proton ⇌ gamma-Glutamyl-beta-cyanoalanine + Water  (cytosol)
   Genes: HMPREF0015_RS05290
   MetaNetX MNXR74185

2. (5-Glutamyl)-peptide:amino-acid 5-glutamyltransferase, EC 2.3.2.2
   L-3-Cyanoalanine + L-glutamate + 2 proton → gamma-Glutamyl-3-aminopropiononitrile + Carbon dioxide + Water  (cytosol)
   Genes: HMPREF0015_RS05290
   MetaNetX MNXR79647

3. (5-L-Glutamyl)-L-amino-acid 5-glutamyltransferase (cyclizing)
   L-gamma-Glutamyl-L-amino acid ⇌ 5-oxoprolinate + L-2-Amino acid  (cytosol)
   Genes: DS737_RS11775

4. Alanyl Aminopeptidase (Cys-Gly), EC 3.4.11.1, 3.4.11.2, 3.4.11.23, 3.4.13.-, 3.4.13.18
   L-cysteinylglycine + Water → L-cysteine + Glycine  (cytosol)
   Genes: (map or HMPREF0015_RS06470 or HMPREF0015_RS09045) or HMPREF0015_RS02225 or HMPREF0015_RS09895 or HMPREF0015_RS09385
   Rhea 28786; KEGG R00899; MetaNetX MNXR95828

5. Gamma-Glutamylcysteine Synthetase, EC 6.3.2.2
   ATP + L-cysteine + L-glutamate → ADP + gamma-L-Glutamyl-L-cysteine + proton + hydrogenphosphate  (cytosol)
   Genes: WP_004641626.1 or HMPREF0015_RS15575
   Rhea 13288; KEGG R00894; MetaNetX MNXR100074

6. Glutathione Synthetase, EC 6.3.2.3
   ATP + gamma-L-Glutamyl-L-cysteine + Glycine → ADP + Reduced glutathione + proton + hydrogenphosphate  (cytosol)
   Genes: HMPREF0015_RS15415
   Rhea 13560; KEGG R00497; MetaNetX MNXR100450

7. Glutathione: 15-HPETE oxidoreductase
   15(S)-HPETE(1-) + 2 Reduced glutathione ⇌ Oxidized glutathione + Water + (15S)-15-Hydroxy-5,8,11-cis-13-trans-eicosatetraenoate  (cytosol)
   Genes: HMPREF0015_RS15420 or WP_004637493.1 or HMPREF0015_RS01780 or WP_004641566.1 or DS737_RS07365 or HMPREF0015_RS09500

8. glutathione disulfide reductase, EC 1.8.1.7
   2 Reduced glutathione + Nicotinamide adenine dinucleotide phosphate ⇌ Oxidized glutathione + proton + Nicotinamide adenine dinucleotide phosphate - reduced  (cytosol)
   Genes: HMPREF0015_RS08170
   MetaNetX MNXR2826

9. Glutathione Peroxidase, EC 1.11.1.9
   2 Reduced glutathione + Hydrogen peroxide → Oxidized glutathione + 2 Water  (cytosol)
   Genes: (HMPREF0015_RS01780 or WP_004641566.1 or HMPREF0015_RS15420 or WP_004637493.1 or HMPREF0015_RS09500 or DS737_RS07365) or (HMPREF0015_RS01780 or WP_004641566.1 or WP_004637493.1 or HMPREF0015_RS15420 or HMPREF0015_RS09500 or DS737_RS07365)
   MetaNetX MNXR2828

10. Glutathione:poly(4-glutamyl-cysteinyl)glycine 4-glutamylcysteinyltransferase
   (gamma-Glutamylcysteine)n-glycine + Reduced glutathione ⇌ [Glu(-Cys)]n+1-Gly + Glycine  (cytosol)
   Genes: WP_004638234.1

11. (5-L-Glutamyl)-L-Amino-Acid 5-Glutamyltransferase (Cyclizing), EC 2.3.2.4
   gamma-L-Glutamyl-L-cysteine → 5-oxoprolinate + L-cysteine  (cytosol)
   Genes: DS737_RS11775
   KEGG R02743; MetaNetX MNXR105350

12. Gamma-glutamyltransferase, EC 2.3.2.2
   L-cysteinylglycine + L-glutamate → Reduced glutathione + Water  (cytosol)
   Genes: HMPREF0015_RS05290
   MetaNetX MNXR31648

13. trypanothione:hydroperoxide oxidoreductase
   N1,N8-Bis(glutathionyl)spermidine + Hydroperoxide ⇌ Water + ROH + Trypanothione disulfide  (cytosol)
   Genes: DS737_RS04980 or ahpC or WP_035367023.1 or WP_004638824.1